Glycerol fermentation in Phaeomoniella chlamydospora

Class: Polyol metabolism. Proteins placed by automatic annotation (unreviewed entries).

Sub-pathway: glycerone phosphate from glycerol (oxidative route)
Step 2 of 2: glycerone kinase (EC 2.7.1.29); triokinase (EC 2.7.1.28). Genes: UCRPC4_g02445 (A0A0G2ENY6), UCRPC4_g01582 (A0A0G2EUW0)
  dihydroxyacetone + ATP = dihydroxyacetone phosphate + ADP + H(+) [RHEA:15773]
  D-glyceraldehyde + ATP = D-glyceraldehyde 3-phosphate + ADP + H(+) [RHEA:13941]
